# Glycerophospholipid metabolism - Edwardsiella piscicida EIB202
KEGG pathway etr00564
Organism: Edwardsiella piscicida EIB202 (Prokaryotes > Bacteria > Enterobacteria > Edwardsiella)
The steps and any description are KEGG's general ones. This genome's genes are matched to them by orthology.
Class: Metabolism > Lipid metabolism

[Reactions]
  sn-Glycerol 3-phosphate <=> Glycerone phosphate. sn-Glycerol 3-phosphate + NAD+ <=> Glycerone phosphate + NADH + H+ (R00842, EC 1.1.1.94). Catalysed by glycerol-3-phosphate dehydrogenase (NAD(P)+): ETAE_3457.
  sn-Glycerol 3-phosphate <=> Glycerone phosphate. sn-Glycerol 3-phosphate + NADP+ <=> Glycerone phosphate + NADPH + H+ (R00844, EC 1.1.1.94). Catalysed by glycerol-3-phosphate dehydrogenase (NAD(P)+): ETAE_3457.
  sn-Glycerol 3-phosphate <=> Glycerone phosphate. sn-Glycerol 3-phosphate + FAD <=> Glycerone phosphate + FADH2 (R00848, EC 1.1.5.3). Catalysed by glycerol-3-phosphate dehydrogenase: glpA (ETAE_3115), glpD (ETAE_3312); glycerol-3-phosphate dehydrogenase subunit B: glpB (ETAE_3114); glycerol-3-phosphate dehydrogenase subunit C: glpC (ETAE_3113).

[Compounds on the reference map, across all species]
Acyl-CoA; L-Serine; Acetaldehyde; sn-Glycerol 3-phosphate; Glycerone phosphate; Choline; Phosphatidylcholine; Ethanolamine; CDP-diacylglycerol; CDP-choline; Phosphatidylglycerol; Ethanolamine phosphate; Phosphatidylethanolamine; Phosphatidate; CDP-glycerol; CDP-ethanolamine; Choline phosphate; sn-Glycerol 1-phosphate; 1,2-Diacyl-sn-glycerol; sn-Glycero-3-phosphocholine; 1-Acyl-sn-glycerol 3-phosphate; 1-Phosphatidyl-D-myo-inositol; N-Methylethanolamine phosphate; sn-Glycero-3-phosphoethanolamine; Phosphatidyl-N-methylethanolamine; Acetylcholine; Phosphatidylserine; Acylglycerone phosphate; 1-Acylglycerophosphoinositol; L-Serine-phosphoethanolamine; Phosphatidylglycerophosphate; 2-Acyl-sn-glycerol 3-phosphate; 1-Acyl-sn-glycero-3-phosphocholine; 2-Acyl-sn-glycero-3-phosphocholine; Phosphatidyl-N-dimethylethanolamine; 1-Acyl-sn-glycero-3-phosphoethanolamine; 3-(O-Geranylgeranyl)-sn-glycerol 1-phosphate; 2,3-Bis-(O-geranylgeranyl)-sn-glycerol 1-phosphate; 2-Acyl-sn-glycero-3-phosphoethanolamine; 2-Acyl-sn-glycero-3-phosphoserine; Aminoacyl-phosphatidylglycerol; Cardiolipin; Triethanolamine; Diethanolamine; Phosphodimethylethanolamine; CDP-2,3-bis-(O-geranylgeranyl)-sn-glycerol; 1-Acyl-sn-glycero-3-phosphoserine; 1-Acyl-sn-glycero-3-phosphoglycerol; Monolysocardiolipin; Diacylglycerylhomoserine; Diacylglyceryl-N,N,N-trimethylhomoserine; 2,3-Bis-(O-geranylgeranyl)-sn-glycero-1-phospho-L-serine; 2,3-Bis-(O-phytanyl)-sn-glycerol 1-phosphate; Heptaprenylglyceryl phosphate; Heptaprenylglycerol; Diacetylheptaprenylglycerol

[Modules complete in this genome]
  Phosphatidylethanolamine (PE) biosynthesis, PA => PS => PE (M00093)

[Related pathways]
  Glycolysis / Gluconeogenesis; Glycine, serine and threonine metabolism; Glycerolipid metabolism; Inositol phosphate metabolism; Ether lipid metabolism; Pyruvate metabolism
